# Lipid metabolism > glycerolipid biosynthesis > phosphatidate

Organism: Citrus clementina
Source: MapMan bin assignment (PLAZA 5.0)

Lipid metabolism > glycerolipid biosynthesis > phosphatidate > plastidial phosphatidate biosynthesis (3):
LOC18042667, LOC18053825, LOC18043881

Lipid metabolism > glycerolipid biosynthesis > phosphatidate > endoplasmic reticulum phosphatidate biosynthesis (13):
- LOC18037960 (glycerol-3-phosphate 2-O-acyltransferase 6)
- LOC18045065 (glycerol-3-phosphate dehydrogenase [NAD(+)] GPDHC1, cytosolic)
- LOC18043939 (glycerol-3-phosphate 2-O-acyltransferase 6)
- Ciclev10003838m.g
- LOC18031756 (1-acyl-sn-glycerol-3-phosphate acyltransferase 2)
- LOC18043796 (glycerol-3-phosphate acyltransferase 5)
- LOC18051592 (1-acyl-sn-glycerol-3-phosphate acyltransferase 3)
- LOC18035608 (glycerol-3-phosphate acyltransferase 9)
- LOC18045890 (probable glycerol-3-phosphate acyltransferase 8)
- LOC18034331 (probable 1-acyl-sn-glycerol-3-phosphate acyltransferase 5)
- LOC18031349 (glycerol-3-phosphate dehydrogenase [NAD(+)] GPDHC1, cytosolic)
- LOC18041728 (probable 1-acyl-sn-glycerol-3-phosphate acyltransferase 4)
- LOC18039072 (glycerol-3-phosphate 2-O-acyltransferase 6)

Lipid metabolism > glycerolipid biosynthesis > phosphatidate > mitochondrial lysophosphatidate biosynthesis (3):
- LOC18050132 (probable glycerol-3-phosphate acyltransferase 3)
- LOC18044452 (glycerol-3-phosphate acyltransferase 1)
- LOC18043099 (probable glycerol-3-phosphate acyltransferase 3)

Lipid metabolism > glycerolipid biosynthesis > phosphatidate > diacylglycerol kinase (5):
LOC18040677, LOC18049563, LOC18050843, LOC18054326, LOC18054622

Lipid metabolism > glycerolipid biosynthesis > phosphatidate > lyso-glycerophospholipid acyltransferase (1):
LOC18047122

Identifier: 5.2.1
Parent bin: Lipid metabolism > glycerolipid biosynthesis
Child terms with annotated genes: Lipid metabolism > glycerolipid biosynthesis > phosphatidate > plastidial phosphatidate biosynthesis (3); Lipid metabolism > glycerolipid biosynthesis > phosphatidate > endoplasmic reticulum phosphatidate biosynthesis (13); Lipid metabolism > glycerolipid biosynthesis > phosphatidate > mitochondrial lysophosphatidate biosynthesis (3); Lipid metabolism > glycerolipid biosynthesis > phosphatidate > diacylglycerol kinase (5); Lipid metabolism > glycerolipid biosynthesis > phosphatidate > lyso-glycerophospholipid acyltransferase (1)
